Organism: Syntrophomonas zehnderi OL-4. Proteins placed by automatic annotation (unreviewed entries).

Sub-pathway: CoA from (R)-pantothenate
Step 1 of 5: pantothenate kinase (EC 2.7.1.33). Genes: coaX (492, A0A0E4C7R3)
  (R)-pantothenate + ATP = (R)-4'-phosphopantothenate + ADP + H(+) [RHEA:16373]
Step 3 of 5: phosphopantothenoylcysteine decarboxylase (EC 4.1.1.36); phosphopantothenate--cysteine ligase (CTP) (EC 6.3.2.5). Genes: coaBC (1837, A0A0E4GB72)
  N-[(R)-4-phosphopantothenoyl]-L-cysteine + H(+) = (R)-4'-phosphopantetheine + CO2 [RHEA:16793]
  (R)-4'-phosphopantothenate + L-cysteine + CTP = N-[(R)-4-phosphopantothenoyl]-L-cysteine + CMP + diphosphate + H(+) [RHEA:19397]
Step 4 of 5: pantetheine-phosphate adenylyltransferase (EC 2.7.7.3). Genes: coaD (2203, A0A0E4GCV5)
  (R)-4'-phosphopantetheine + ATP + H(+) = 3'-dephospho-CoA + diphosphate [RHEA:19801]

Pathway: coenzyme A biosynthesis (cofactor biosynthesis) in Syntrophomonas zehnderi OL-4.
